L-phenylalanine biosynthesis in Muricaecibacterium torontonense

Class: Amino-acid biosynthesis. Proteins placed by automatic annotation (unreviewed entries).

Sub-pathway: phenylpyruvate from prephenate
Step 1 of 1: prephenate dehydratase (EC 4.2.1.51); chorismate mutase (EC 5.4.99.5). Genes: E5334_05075 (A0A4S2F4A6)
  prephenate + H(+) = 3-phenylpyruvate + CO2 + H2O [RHEA:21648]
  chorismate = prephenate [RHEA:13897]
